Cardiolipin biosynthesis in Linum usitatissimum

Organism: Linum usitatissimum. PlantSEED functional roles with their genes and reactions; genes were assigned by protein similarity to curated Arabidopsis enzymes.

CDP-diacylglycerol--glycerol-3-phosphate 3-phosphatidyltransferase (EC 2.7.8.5)
  genes: Lus10001977, Lus10030301, Lus10023471, Lus10040348
  Glycerol-3-phosphate + CDP-1,2-dipalmitoylglycerol <=> CMP + H+ + 1,2-dipalmitoyl-phosphatidylglycerol-phosphate
  Glycerol-3-phosphate + CDP-1-18:1(9Z)-2-16:0-glycerol <=> CMP + H+ + phosphatidylglycerophosphate (1-18:1(9Z), 2-16:1)
Cardiolipin synthetase (EC 2.7.8.-)
  genes: Lus10007662
  CDPDIACYLGLYCEROL + L-1-PHOSPHATIDYL-GLYCEROL <=> CMP + H+ + CARDIOLIPIN

Class: Lipids

MetaCyc pathways covered: cardiolipin biosynthesis II